# Lipoic acid metabolism - Rhodopseudomonas palustris BisB18
KEGG pathway rpc00785
Organism: Rhodopseudomonas palustris BisB18 (Prokaryotes > Bacteria > Alphaproteobacteria > Rhodopseudomonas)
Derived from the reference map by orthology, which does not show that the pathway is active here.
Class: Metabolism > Metabolism of cofactors and vitamins

[Pyruvate oxidation, pyruvate => acetyl-CoA (module M00307, complete in this genome)]
(1) Pyruvate + Thiamin diphosphate => 2-(alpha-Hydroxyethyl)thiamine diphosphate. Pyruvate + Thiamin diphosphate <=> 2-(alpha-Hydroxyethyl)thiamine diphosphate + CO2 (R00014, EC 1.2.4.1). Catalysed by pyruvate dehydrogenase E1 component subunit alpha: RPC_2489; pyruvate dehydrogenase E1 component subunit beta: RPC_2490.
(2) 2-(alpha-Hydroxyethyl)thiamine diphosphate + Enzyme N6-(lipoyl)lysine <=> [Dihydrolipoyllysine-residue acetyltransferase] S-acetyldihydrolipoyllysine + Thiamin diphosphate (R03270, EC 1.2.4.1). Catalysed by pyruvate dehydrogenase E1 component subunit alpha: RPC_2489; pyruvate dehydrogenase E1 component subunit beta: RPC_2490.
(3) [Dihydrolipoyllysine-residue acetyltransferase] S-acetyldihydrolipoyllysine => Acetyl-CoA + Enzyme N6-(dihydrolipoyl)lysine. Acetyl-CoA + Enzyme N6-(dihydrolipoyl)lysine <=> CoA + [Dihydrolipoyllysine-residue acetyltransferase] S-acetyldihydrolipoyllysine (R02569, EC 2.3.1.12). Catalysed by pyruvate dehydrogenase E2 component (dihydrolipoyllysine-residue acetyltransferase): RPC_2492.
- Alternative to steps 1-3: Pyruvate => Acetyl-CoA. Pyruvate + CoA + NAD+ <=> Acetyl-CoA + CO2 + NADH + H+ (R00209, EC 1.2.1.104). Catalysed by pyruvate dehydrogenase E1 component subunit alpha: RPC_2489; pyruvate dehydrogenase E1 component subunit beta: RPC_2490; dihydrolipoyl dehydrogenase: RPC_0183, RPC_2493; pyruvate dehydrogenase E2 component (dihydrolipoyllysine-residue acetyltransferase): RPC_2492. Alternatively: 2 Reduced ferredoxin + Acetyl-CoA + CO2 + 2 H+ <=> 2 Oxidized ferredoxin + Pyruvate + CoA (R01196, EC 1.2.7.1). Catalysed by pyruvate-ferredoxin/flavodoxin oxidoreductase: RPC_0704. Alternatively: Pyruvate + CoA + Oxidized flavodoxin <=> Acetyl-CoA + CO2 + Reduced flavodoxin (R10866, EC 1.2.8.1). Catalysed by pyruvate-ferredoxin/flavodoxin oxidoreductase: RPC_0704.
(4) Enzyme N6-(dihydrolipoyl)lysine <=> Enzyme N6-(lipoyl)lysine. Enzyme N6-(dihydrolipoyl)lysine + NAD+ <=> Enzyme N6-(lipoyl)lysine + NADH + H+ (R07618, EC 1.8.1.4). Catalysed by dihydrolipoyl dehydrogenase: RPC_0183, RPC_2493.

[Lipoic acid biosynthesis, plants and bacteria, octanoyl-ACP => dihydrolipoyl-E2/H (module M00881, complete in this genome)]
(1) Octanoyl-[acp] => [Lipoyl-carrier protein E2]-N6-octanoyl-L-lysine. Octanoyl-[acp] + Lipoyl-carrier protein E2 <=> [Lipoyl-carrier protein E2]-N6-octanoyl-L-lysine + Acyl-carrier protein (R12427, EC 2.3.1.181). Catalysed by lipoyl(octanoyl) transferase: RPC_3348.
(2) [Lipoyl-carrier protein E2]-N6-octanoyl-L-lysine => Enzyme N6-(dihydrolipoyl)lysine. [Lipoyl-carrier protein E2]-N6-octanoyl-L-lysine + [Fe-S] cluster scaffold protein carrying a [4Fe-4S]2+ cluster + 2 S-Adenosyl-L-methionine + 2 Reduced [2Fe-2S] ferredoxin + 8 H+ <=> Enzyme N6-(dihydrolipoyl)lysine + [Fe-S] cluster scaffold protein + 2 Hydrogen sulfide + 4 Fe2+ + 2 L-Methionine + 2 5'-Deoxyadenosine + 2 Oxidized [2Fe-2S] ferredoxin (R12423, EC 2.8.1.8). Catalysed by lipoyl synthase: RPC_2572.
(3) From the substrate of step 1: Octanoyl-[acp] => [Glycine cleavage system H]-N6-octanoyl-L-lysine. Octanoyl-[acp] + Glycine cleavage system H <=> [Glycine cleavage system H]-N6-octanoyl-L-lysine + Acyl-carrier protein (R12428, EC 2.3.1.181). Catalysed by lipoyl(octanoyl) transferase: RPC_3348.
(4) [Glycine cleavage system H]-N6-octanoyl-L-lysine => Dihydrolipoylprotein. [Glycine cleavage system H]-N6-octanoyl-L-lysine + [Fe-S] cluster scaffold protein carrying a [4Fe-4S]2+ cluster + 2 S-Adenosyl-L-methionine + 2 Reduced [2Fe-2S] ferredoxin + 8 H+ <=> Dihydrolipoylprotein + [Fe-S] cluster scaffold protein + 2 Hydrogen sulfide + 4 Fe2+ + 2 L-Methionine + 2 5'-Deoxyadenosine + 2 Oxidized [2Fe-2S] ferredoxin (R12424, EC 2.8.1.8). Catalysed by lipoyl synthase: RPC_2572.

[Glycine cleavage system (module M00621, complete in this genome)]
(1) Glycine + Lipoylprotein <=> [Protein]-S8-aminomethyldihydrolipoyllysine + CO2 (R03425, EC 1.4.4.2). Catalysed by glycine cleavage system P protein (glycine dehydrogenase): RPC_1568.
(2) [Protein]-S8-aminomethyldihydrolipoyllysine + Tetrahydrofolate <=> Dihydrolipoylprotein + 5,10-Methylenetetrahydrofolate + Ammonia (R04125, EC 2.1.2.10). Catalysed by glycine cleavage system T protein (aminomethyltransferase): RPC_1570.
(3) Dihydrolipoylprotein <=> Lipoylprotein. Dihydrolipoylprotein + NAD+ <=> Lipoylprotein + NADH + H+ (R03815, EC 1.8.1.4). Catalysed by dihydrolipoyl dehydrogenase: RPC_0183, RPC_2493.
(4) From the substrate of step 2: Glycine + Tetrahydrofolate => Ammonia + 5,10-Methylenetetrahydrofolate. Glycine + Tetrahydrofolate + NAD+ <=> 5,10-Methylenetetrahydrofolate + Ammonia + CO2 + NADH + H+ (R01221, EC 1.4.1.27). Catalysed by glycine cleavage system P protein (glycine dehydrogenase): RPC_1568; dihydrolipoyl dehydrogenase: RPC_0183, RPC_2493; glycine cleavage system T protein (aminomethyltransferase): RPC_1570; glycine cleavage system H protein: RPC_1569.

[Further reactions]
- 2-Oxoglutarate + Thiamin diphosphate => 3-Carboxy-1-hydroxypropyl-ThPP. 2-Oxoglutarate + Thiamin diphosphate <=> 3-Carboxy-1-hydroxypropyl-ThPP + CO2 (R00621, EC 1.2.4.2). Catalysed by 2-oxoglutarate dehydrogenase E1 component: RPC_0191.
- 3-Carboxy-1-hydroxypropyl-ThPP + Enzyme N6-(lipoyl)lysine <=> [Dihydrolipoyllysine-residue succinyltransferase] S-succinyldihydrolipoyllysine + Thiamin diphosphate (R03316, EC 1.2.4.2). Catalysed by 2-oxoglutarate dehydrogenase E1 component: RPC_0191.
- [Dihydrolipoyllysine-residue succinyltransferase] S-glutaryldihydrolipoyllysine => Enzyme N6-(dihydrolipoyl)lysine + Glutaryl-CoA. Glutaryl-CoA + Enzyme N6-(dihydrolipoyl)lysine <=> CoA + [Dihydrolipoyllysine-residue succinyltransferase] S-glutaryldihydrolipoyllysine (R02571, EC 2.3.1.61). Catalysed by 2-oxoglutarate dehydrogenase E2 component (dihydrolipoamide succinyltransferase): RPC_0190.
- [Dihydrolipoyllysine-residue succinyltransferase] S-succinyldihydrolipoyllysine => Succinyl-CoA + Enzyme N6-(dihydrolipoyl)lysine. Succinyl-CoA + Enzyme N6-(dihydrolipoyl)lysine <=> CoA + [Dihydrolipoyllysine-residue succinyltransferase] S-succinyldihydrolipoyllysine (R02570, EC 2.3.1.61). Catalysed by 2-oxoglutarate dehydrogenase E2 component (dihydrolipoamide succinyltransferase): RPC_0190.

[Compounds on the reference map, across all species]
CO2; Ammonia; Pyruvate; Acetyl-CoA; 2-Oxoglutarate; Glycine; Thiamin diphosphate; Succinyl-CoA; Tetrahydrofolate; 3-Methyl-2-oxobutanoic acid; 5,10-Methylenetetrahydrofolate; 4-Methyl-2-oxopentanoate; 2-Oxoadipate; Glutaryl-CoA; 2-Methylpropanoyl-CoA; (S)-3-Methyl-2-oxopentanoic acid; [Protein]-S8-aminomethyldihydrolipoyllysine; Octanoyl-CoA; Lipoylprotein; Dihydrolipoate; 3-Methylbutanoyl-CoA; Dihydrolipoylprotein; 2-(alpha-Hydroxyethyl)thiamine diphosphate; 3-Carboxy-1-hydroxypropyl-ThPP; Octanoyl-[acp]; [Dihydrolipoyllysine-residue succinyltransferase] S-glutaryldihydrolipoyllysine; Octanoic acid; Enzyme N6-(lipoyl)lysine; Enzyme N6-(dihydrolipoyl)lysine; 3-Methyl-1-hydroxybutyl-ThPP; [Dihydrolipoyllysine-residue (2-methylpropanoyl)transferase] S-(3-methylbutanoyl)dihydrolipoyllysine; 2-Methyl-1-hydroxypropyl-ThPP; [Dihydrolipoyllysine-residue (2-methylpropanoyl)transferase] S-(2-methylpropanoyl)dihydrolipoyllysine; 2-Methyl-1-hydroxybutyl-ThPP; [Dihydrolipoyllysine-residue (2-methylpropanoyl)transferase] S-(2-methylbutanoyl)dihydrolipoyllysine; (S)-2-Methylbutanoyl-CoA; Lipoyl-AMP; (R)-Lipoate; [Dihydrolipoyllysine-residue succinyltransferase] S-succinyldihydrolipoyllysine; [Dihydrolipoyllysine-residue acetyltransferase] S-acetyldihydrolipoyllysine; [Glycine cleavage system H]-N6-octanoyl-L-lysine; [Lipoyl-carrier protein E2]-N6-octanoyl-L-lysine; Dihydrolipoyl-AMP; 4-Carboxy-1-hydroxybutyryl-ThPP

[Modules complete in this genome]
- Glycine cleavage system (M00621)
- Pyruvate oxidation, pyruvate => acetyl-CoA (M00307)
- Lipoic acid biosynthesis, plants and bacteria, octanoyl-ACP => dihydrolipoyl-E2/H (M00881)

[Related pathways]
- Citrate cycle (TCA cycle); Fatty acid biosynthesis; Glycine, serine and threonine metabolism; Valine, leucine and isoleucine degradation; Lysine degradation; Pyruvate metabolism
